Siroheme biosynthesis in Paraclostridium bifermentans

Class: Porphyrin-containing compound metabolism. Proteins placed by automatic annotation (unreviewed entries).

Sub-pathway: sirohydrochlorin from precorrin-2
Step 1 of 1: precorrin-2 dehydrogenase (EC 1.3.1.76). Genes: D4A35_12600 (A0A5P3XH39)
  precorrin-2 + NAD(+) = sirohydrochlorin + NADH + 2 H(+) [RHEA:15613]
